Target: A6KJF2
Organism: Rattus norvegicus (translated from human by orthology)
Identifier: A6KJF2

Regulation collected from pathway and interaction resources:
A0A0G2JSI8 regulates transcription of A6KJF2 [HTRIdb; PMID 20610535]